FMN biosynthesis in Polyangium fumosum

Class: Cofactor biosynthesis. Proteins placed by automatic annotation (unreviewed entries).

Sub-pathway: FMN from riboflavin (ATP route)
Step 1 of 1: riboflavin kinase (EC 2.7.1.26); FAD synthase (EC 2.7.7.2). Genes: E8A74_14100 (A0A4V5PN22)
  riboflavin + ATP = FMN + ADP + H(+) [RHEA:14357]
  FMN + ATP + H(+) = FAD + diphosphate [RHEA:17237]
